A KEGG organism pathway
Organism: Corynebacterium rhinophilum (Prokaryotes > Bacteria > Actinomycetota > Corynebacterium)
Genes are placed on KEGG's reference pathway by orthology. The organism may not use every step.
Only part of this genome's gene assignments is listed here.

[Reactions]
* D-Glucose 1-phosphate => UDP-glucose. UTP + D-Glucose 1-phosphate <=> Diphosphate + UDP-glucose (R00289, EC 2.7.7.9). Catalysed by UTP--glucose-1-phosphate uridylyltransferase: QP973_004050.
* D-Glucose 6-phosphate <=> D-Fructose 6-phosphate (R00771, EC 5.3.1.9). Catalysed by glucose-6-phosphate isomerase: pgi (QP973_003915).
* alpha,alpha'-Trehalose 6-phosphate => alpha,alpha-Trehalose. alpha,alpha'-Trehalose 6-phosphate + H2O <=> alpha,alpha-Trehalose + Orthophosphate (R02778, EC 3.1.3.12). Catalysed by trehalose 6-phosphate phosphatase: otsB (QP973_010440).

Name of this pathway: Starch and sucrose metabolism - Corynebacterium rhinophilum
KEGG pathway crhn00500
Class: Metabolism > Carbohydrate metabolism
